Organism: Lolium perenne
Source: MapMan bin assignment (PLAZA 5.0)

Polar (20):
V3.Lp_chr7_0.1G11636, V3.Lp_chr4_0G12958, V3.Lp_chr1_0G19054, V3.Lp_chr5_0G830, V3.Lp_chr5_0G2484, V3.Lp_chr3_0G13772, V3.Lp_chr6_0G15784, V3.Lp_chr3_0G18712, V3.Lp_chr5_0G16090, V3.Lp_chr1_0G19914, V3.Lp_chr6_0G16078, V3.Lp_chr7_0.1G2384, V3.Lp_chr5_0G10224, V3.Lp_chr4_0G9126, V3.Lp_chr3_0G22534, V3.Lp_chr2_0G5444, V3.Lp_chr6_0G15406, V3.Lp_chr5_0G2588, V3.Lp_chr5_0G16074, V3.Lp_chr2_0G5456

Efflux transporter (8):
V3.Lp_chr3_0G17736, V3.Lp_chr3_0G26438, V3.Lp_chr4_0G27340, V3.Lp_chr5_0G15568, V3.Lp_chr5_0G15570, V3.Lp_chr5_0G15572, V3.Lp_chr5_0G16056, V3.Lp_chr5_0G18326

Efflux transporter (2):
V3.Lp_chr2_0G21862, V3.Lp_chr2_0G22560

MapMan bin: Phytohormone action > auxin > transport
Identifier: 11.2.4
Parent bin: Phytohormone action > auxin
Child terms with annotated genes: Phytohormone action > auxin > transport > polar auxin transport (20); Phytohormone action > auxin > transport > auxin efflux transporter (PILS) (8); Phytohormone action > auxin > transport > auxin efflux transporter (ABCB19) (2)
